AGORA2 Bacteroides uniformis ERR1022271: Lysine metabolism
Organism: Bacteroides uniformis ERR1022271
5 reactions and 4 genes.

1. L,L-diaminopimelate aminotransferase, EC 2.6.1.83
   LL-2,6-Diaminoheptanedioate + 2-Oxoglutarate ⇌ L-glutamate + H2O + H+ + 2,3,4,5-Tetrahydrodipicolinate  (cytosol)
   Genes: ERR1022271.contigs.RAST.CDS.4194
   MetaNetX MNXR33992

2. diaminopimelate epimerase, EC 5.1.1.7
   LL-2,6-Diaminoheptanedioate ⇌ meso-2,6-Diaminoheptanedioate  (cytosol)
   Genes: ERR1022271.contigs.RAST.CDS.4195
   MetaNetX MNXR1432

3. diaminopimelate decarboxylase, EC 4.1.1.20
   meso-2,6-Diaminoheptanedioate + H+ → CO2 + L-lysine  (cytosol)
   Genes: ERR1022271.contigs.RAST.CDS.1371
   MetaNetX MNXR1430

4. Lysine 2,3-aminomutase (EC 5.4.3.2)
   L-lysine ⇌ (3S)-3,6-Diaminohexanoate  (cytosol)
   Genes: ERR1022271.contigs.RAST.CDS.800
   MetaNetX MNXR3345

5. L-2-Amino-6-oxopimelate conversion to 2,3,4,5-Tetrahydrodipicolinate (spontaneous)
   L-2-Amino-6-oxopimelate → H2O + H+ + 2,3,4,5-Tetrahydrodipicolinate  (cytosol)
   MetaNetX MNXR15641